UMP biosynthesis via salvage pathway in Oikopleura dioica

Class: Pyrimidine metabolism. Proteins placed by automatic annotation (unreviewed entries).

Sub-pathway: UMP from uridine
Step 1 of 1: uridine/cytidine kinase (EC 2.7.1.48). Genes: GSOID_T00017834001 (E4X3J2), GSOID_T00017289001 (E4XQ02)
  uridine + ATP = UMP + ADP + H(+) [RHEA:16825]
  cytidine + ATP = CMP + ADP + H(+) [RHEA:24674]
Step 1 of 1: uridine/cytidine kinase (EC 2.7.1.48). Genes: GSOID_T00003326001 (E4X7A3)
  cytidine + ATP = CMP + ADP + H(+) [RHEA:24674]
  uridine + ATP = UMP + ADP + H(+) [RHEA:16825]
